Carbohydrate-active enzymes of one genome, by CAZy family (locus or protein name [GenBank protein]).
Glycoside Hydrolases (GH) in 18 proteins; GlycosylTransferases (GT) in 34 proteins; Carbohydrate Esterases (CE) in 6 proteins; Carbohydrate-Binding Modules (CBM) in 18 proteins

GH1
  HF500_14340 [QIZ68278.1]
  HF500_07190 [QIZ67051.1]
GH4
  HF500_00630 [QIZ65961.1]
GH13
  HF500_05870 [QIZ66833.1]
  HF500_11505 (TreC) [QIZ67794.1]
  HF500_05400 [QIZ66745.1]
GH23
  HF500_06435 [QIZ66930.1]
GH32
  HF500_01830 [QIZ66166.1]
GH38
  HF500_09985 (MngB) [QIZ67536.1]
GH73
  HF500_00480 [QIZ65935.1]
GH130
  HF500_00995 [QIZ66015.1]
GT2
  HF500_07890 [QIZ67166.1]
  HF500_01820 [QIZ68940.1]
  HF500_15980 [QIZ68583.1]
  HF500_10320 [QIZ67590.1]
  HF500_06675 [QIZ66972.1]
GT4
  HF500_06515 [QIZ66942.1]
  HF500_00465 [QIZ65933.1]
  HF500_06535 [QIZ66946.1]
  HF500_06500 [QIZ66940.1]
  HF500_06680 [QIZ66973.1]
  HF500_00445 [QIZ65929.1]
  HF500_04110 [QIZ66535.1]
  HF500_13595 (BshA) [QIZ68145.1]
GT5
  HF500_07080 (GlgA) [QIZ67035.1]
  HF500_16925 (GlgA) [QIZ68763.1]
GT8
  HF500_01975 (fragment) [QIZ66194.1]
  HF500_04550 [QIZ66620.1]
  HF500_07195 [QIZ67052.1]
  HF500_07200 [QIZ67053.1]
GT26
  HF500_01175 [QIZ66042.1]
  HF500_00450 [QIZ65930.1]
GT28
  HF500_03290 [QIZ66406.1]
  HF500_03305 [QIZ66407.1]
GT35
  HF500_07075 [QIZ67034.1]
  HF500_16920 [QIZ68762.1]
GT51
  HF500_10840 [QIZ67683.1]
  HF500_13525 [QIZ68132.1]
  HF500_16555 [QIZ68693.1]
  HF500_01660 [QIZ66135.1]
GT56
  HF500_01165 [QIZ66040.1]
GT108
  HF500_00930 [QIZ66007.1]
GT119
  HF500_08295 (SpovE) [QIZ67243.1]
  HF500_08090 (FtsW) [QIZ67202.1]
  HF500_06480 [QIZ66936.1]
CE4
  HF500_04440 (PdaA) [QIZ66599.1]
  HF500_03005 (PdaB) [QIZ66366.1]
  HF500_09030 [QIZ67372.1]
CE9
  HF500_14045 (NagA) [QIZ68222.1]
CE12
  HF500_12645 [QIZ69053.1]
CE14
  HF500_13600 (Bshb1) [QIZ69065.1]
CBM34+GH13
  HF500_05850 [QIZ66829.1]
CBM48+GH13
  HF500_16940 (GlgB) [QIZ68766.1]
CBM50
  HF500_09330 (YneA) [QIZ67429.1]
  HF500_15580 (SafA) [QIZ68508.1]
  HF500_09395 [QIZ67440.1]
  HF500_01015 [QIZ66018.1]
  HF500_05175 [QIZ66710.1]
  HF500_07715 [QIZ67135.1]
  HF500_15795 (SpoviD) [QIZ68547.1]
  HF500_13900 [QIZ68197.1]
  HF500_05105 [QIZ66696.1]
CBM50+CBM50+CBM50
  HF500_09225 [QIZ67408.1]
CBM50+CBM50+CBM50+GH18
  HF500_14670 [QIZ68338.1]
CBM50+CBM50+GH18
  HF500_02235 [QIZ66238.1]
  HF500_04260 [QIZ66565.1]
  HF500_13015 [QIZ68054.1]
CBM68+CBM48+GH13
  HF500_16665 (PulA) [QIZ68715.1]

This is Geobacillus subterraneus CPW16.